GMP biosynthesis in Gossypium raimondii

Class: Purine metabolism. Proteins placed by automatic annotation (unreviewed entries).

Sub-pathway: GMP from XMP (L-Gln route)
Step 1 of 1: GMP synthase (glutamine-hydrolyzing) (EC 6.3.5.2). Genes: B456_003G158400 (A0A0D2RNI3), B456_004G212300 (A0A0D2S3L7)
  XMP + L-glutamine + ATP + H2O = GMP + L-glutamate + AMP + diphosphate + 2 H(+) [RHEA:11680]
